FMN biosynthesis in Companilactobacillus alimentarius DSM 20249

Class: Cofactor biosynthesis. Proteins placed by automatic annotation (unreviewed entries).

Sub-pathway: FMN from riboflavin (ATP route)
Step 1 of 1: riboflavin kinase (EC 2.7.1.26); FAD synthase (EC 2.7.7.2). Genes: LA20249_03770 (A0A2K9HHV5)
  riboflavin + ATP = FMN + ADP + H(+) [RHEA:14357]
  FMN + ATP + H(+) = FAD + diphosphate [RHEA:17237]
